Folate Metabolism in Streptomyces thermovulgaris NRRL B 12375
Subsystem of EMBL GEMs Streptomyces thermovulgaris NRRL B 12375, a genome-scale metabolic model of Streptomyces thermovulgaris NRRL B 12375. It holds 14 reactions and 13 genes.
The model file names no subsystems; reactions are grouped by the subsystem or pathway that their identifiers have in BiGG, VMH, KEGG or MetaCyc, so a group may be only a fragment of its pathway.

reaction | equation | compartment | EC | gene rule | PMID
Glycolaldehyde dehydrogenase | Glycolaldehyde + H2O + NAD+ -> Glycolate + 2 H+ + NADH | cytosol | 1.2.1.21 | WP_067389502.1 or WP_067394355.1 or WP_086794509.1 | -
2-amino-4-hydroxy-6-hydroxymethyldihydropteridine diphosphokinase | ATP + 2 Amino 4 hydroxy 6 hydroxymethyl 7 8 dihydropteridine -> AMP + H+ + 2 Amino 4 hydroxy 6 hydroxymethyl 7 8 dihydropteridine diphosphate | cytosol | - | WP_067393660.1 | -
Dihydropteroate synthase | 4-Aminobenzoate + 2 Amino 4 hydroxy 6 hydroxymethyl 7 8 dihydropteridine diphosphate -> Dihydropteroate + Diphosphate | cytosol | 2.5.1.15 | WP_067393650.1 or WP_067397612.1 | -
Aminomethyltransferase | 5-Formyltetrahydrofolate + H+ -> H2O + 5,10-Methenyltetrahydrofolate | cytosol | 2.1.2.10 | WP_079129788.1 or WP_086791707.1 | -
Methenyltetrahydrofolate cyclohydrolase | H2O + 5,10-Methenyltetrahydrofolate <-> 10-Formyltetrahydrofolate + H+ | cytosol | 3.5.4.9 | WP_067394557.1 | -
Formyltetrahydrofolate deformylase | 10-Formyltetrahydrofolate + H2O -> Formate + H+ + 5,6,7,8-Tetrahydrofolate | cytosol | 3.5.1.10 | WP_067396024.1 | -
Glycine Cleavage System | Glycine + NAD+ + 5,6,7,8-Tetrahydrofolate -> CO2 + 5,10-Methylenetetrahydrofolate + NADH + Ammonium | cytosol | 2.1.2.10 | WP_067397522.1 | -
Methylenetetrahydrofolate dehydrogenase (NADP) | 5,10-Methylenetetrahydrofolate + NADP+ <-> 5,10-Methenyltetrahydrofolate + NADPH | cytosol | 1.5.1.5 | WP_067394557.1 | -
Tetrahydrofolate aminomethyltransferase | H2O + 5,10-Methenyltetrahydrofolate -> 5-Formyltetrahydrofolate + H+ | cytosol | 2.1.2.10 | WP_086792412.1 | -
5 formethyltetrahydrofolate cyclo ligase | 5-Formyltetrahydrofolate + ATP -> ADP + 5,10-Methenyltetrahydrofolate + Phosphate | cytosol | 6.3.3.2 | WP_079129788.1 | -
Methylenetetrahydrofolate dehydrogenase  NAD | 5,10-Methylenetetrahydrofolate + NAD+ -> 5,10-Methenyltetrahydrofolate + NADH | cytosol | 1.5.1.15 | WP_067394557.1 | -
5,10-methylenetetrahydrofolate reductase (NADH) | 2 H+ + 5,10-Methylenetetrahydrofolate + NADH -> 5-Methyltetrahydrofolate + NAD+ | cytosol | 1.5.1.20 | WP_067392762.1 | -
5,10-methylenetetrahydrofolate reductase (NADH) | H+ + 5,10-Methylenetetrahydrofolate + NADH -> 5-Methyltetrahydrofolate + NAD+ | cytosol | 1.5.1.20 | WP_067392762.1 | -
5 10 methylenetetrahydrofolatereductase  NADPH | 2 H+ + 5,10-Methylenetetrahydrofolate + NADPH -> 5-Methyltetrahydrofolate + NADP+ | cytosol | 1.5.1.20 | WP_067392762.1 | -

Genes: WP_067393650.1, WP_067397612.1, WP_079129788.1, WP_086791707.1, WP_067396024.1, WP_067389502.1, WP_067394355.1, WP_086794509.1, WP_067397522.1, WP_067393660.1, WP_067394557.1, WP_067392762.1, WP_086792412.1